Organism: Alkalihalobacillus alcalophilus ATCC 27647 = CGMCC 1.3604. Proteins placed by automatic annotation (unreviewed entries).

Sub-pathway: IMP from hypoxanthine
Step 1 of 1: hypoxanthine phosphoribosyltransferase (EC 2.4.2.8). Genes: BALCAV_0216980 (A0A094WHP8)
  GMP + diphosphate = guanine + 5-phospho-alpha-D-ribose 1-diphosphate [RHEA:25424]
  IMP + diphosphate = hypoxanthine + 5-phospho-alpha-D-ribose 1-diphosphate [RHEA:17973]

Pathway: IMP biosynthesis via salvage pathway (purine metabolism) in Alkalihalobacillus alcalophilus ATCC 27647 = CGMCC 1.3604.
